Pathway: Aminobenzoate degradation - Rubellicoccus peritrichatus
KEGG pathway puo00627
Organism: Rubellicoccus peritrichatus (Prokaryotes > Bacteria > Verrucomicrobiota > Rubellicoccus)
Derived from the reference map by orthology, which does not show that the pathway is active here.
Class: Metabolism > Xenobiotics biodegradation and metabolism

## Reactions
Benzoyl phosphate => Benzoate. Benzoyl phosphate + H2O <=> Benzoate + Orthophosphate (R01421, EC 3.6.1.7). Catalysed by acylphosphatase: RZN69_21460.
Benzamide => Benzoate. Benzamide + H2O <=> Benzoate + Ammonia (R05590, EC 3.5.1.4). Catalysed by amidase: RZN69_11500.
